Glycine cleavage in Aestuariispira ectoiniformans SWCN16

Genome GCF_025136295.1 (Alphaproteobacteria); 5 of 5 orthologous groups present.

- GcvP1, Glycine cleavage system protein P (pyridoxal-binding), N-terminal domain (COG0403; EC 1.4.4.2): IF205_RS05285 (WP_259783241.1, 972 aa)
  N(6)-[(R)-lipoyl]-L-lysyl-[glycine-cleavage complex H protein] + glycine + H(+) = N(6)-[(R)-S(8)-aminomethyldihydrolipoyl]-L-lysyl-[glycine-cleavage complex H protein] + CO2
- GcvP2, Glycine cleavage system protein P (pyridoxal-binding), C-terminal domain (COG1003; EC 1.4.4.2): IF205_RS05285 (WP_259783241.1, 972 aa)
  N(6)-[(R)-lipoyl]-L-lysyl-[glycine-cleavage complex H protein] + glycine + H(+) = N(6)-[(R)-S(8)-aminomethyldihydrolipoyl]-L-lysyl-[glycine-cleavage complex H protein] + CO2
- GcvT, Glycine cleavage system protein T (aminomethyltransferase) (COG0404; EC 2.1.2.10): IF205_RS04280 (WP_259782057.1, 381 aa), IF205_RS05295 (WP_259782249.1, 377 aa), IF205_RS05455 (WP_259782279.1, 1004 aa), IF205_RS07900 (WP_259782746.1, 815 aa), IF205_RS09195 (WP_259782995.1, 854 aa), IF205_RS09215 (WP_259782999.1, 383 aa), IF205_RS10995 (WP_259779413.1, 820 aa), IF205_RS13115 (WP_259779813.1, 444 aa), IF205_RS14660 (WP_259780098.1, 806 aa), IF205_RS17335 (WP_259780606.1, 999 aa)
  N(6)-[(R)-S(8)-aminomethyldihydrolipoyl]-L-lysyl-[protein] + (6S)-5,6,7,8-tetrahydrofolate = N(6)-[(R)-dihydrolipoyl]-L-lysyl-[protein] + (6R)-5,10-methylene-5,6,7,8-tetrahydrofolate + NH4(+)
- GcvH, Glycine cleavage system protein H (lipoate-binding) (COG0509): IF205_RS05290 (WP_259782248.1, 124 aa)
- Lpd, Dihydrolipoyl dehydrogenase (COG1249; EC 1.8.1.4): IF205_RS06185 (WP_259782420.1, 468 aa), IF205_RS12970 (WP_259779785.1, 470 aa), IF205_RS16675 (WP_259780486.1, 452 aa), IF205_RS20565 (WP_259781228.1, 476 aa)
  N(6)-[(R)-dihydrolipoyl]-L-lysyl-[protein] + NAD(+) = N(6)-[(R)-lipoyl]-L-lysyl-[protein] + NADH + H(+)
